Autoimmune thyroid disease - Eulemur rufifrons (Bennett's brown lemur)
KEGG pathway eruf05320
Organism: Eulemur rufifrons (Bennett's brown lemur) (Eukaryotes > Animals > Mammals > Primates)
Derived from the reference map by orthology, which does not show that the pathway is active here.
Only part of this genome's gene assignments is listed here.
Class: Human Diseases > Immune disease

[Interactions and regulation (reference wiring, genes placed by orthology)]
  CD80/CD86 activates CD28.
  FASLG activates FAS.
  CD40LG activates CD40.
  CD86 activates CD28.

[Genes]
  TPO (138399810): thyroid peroxidase [K00431; EC 1.11.1.8]
  138378518: granzyme B [K01353; EC 3.4.21.79]
  CD40 (138400636): tumor necrosis factor receptor superfamily member 5 [K03160]
  CD40LG (138378430): tumor necrosis factor ligand superfamily member 5 [K03161]
  FASLG (138389766): tumor necrosis factor ligand superfamily member 6 [K04389]
  FAS (138376235): tumor necrosis factor receptor superfamily member 6 [K04390]
  TSHB (138390101): thyrotropin subunit beta [K05251]
  CD80 (138385731): CD80 antigen [K05412]
  CD86 (138385736): CD86 antigen [K05413]
  138387312: interferon alpha-10-like [K05414]
  138387315: interferon alpha-10-like [K05414]
  IL5 (138393023): interleukin 5 [K05428]
  IL2 (138398898): interleukin 2 [K05429]
  IL4 (138393025): interleukin 4 [K05430]
  IL10 (138375686): interleukin 10 [K05443]
  CD28 (138383322): CD28 antigen [K06470]
  CTLA4 (138383319): cytotoxic T-lymphocyte-associated protein 4 [K06538]
  PRF1 (138376307): perforin 1 [K07818]
  CGA (138395668): glycoprotein hormones alpha chain [K08522]
  TG (138381277): thyroglobulin [K10809]
